A KEGG organism pathway
Organism: Nocardiopsis changdeensis (Prokaryotes > Bacteria > Actinomycetota > Nocardiopsis)
Projected from a reference pathway through KEGG orthologs, so not all of it need apply to this organism.
Only part of this genome's gene assignments is listed here.

Genes
* KGD84_04750: NADP-dependent isocitrate dehydrogenase [K00031; EC 1.1.1.42]
* KGD84_09090: acyl-CoA dehydrogenase family protein [K00232; EC 1.3.3.6]
* KGD84_25985: FAD-binding oxidoreductase [K00803; EC 2.5.1.26]
* KGD84_17040: aminotransferase class V-fold PLP-dependent enzyme [K00830; EC 2.6.1.44, 2.6.1.45, 2.6.1.51]
* KGD84_22545: hydroxymethylglutaryl-CoA lyase [K01640; EC 4.1.3.4]
* KGD84_27540: CoA transferase [K01796; EC 5.1.99.4]
* KGD84_08315: long-chain fatty acid--CoA ligase [K01897; EC 6.2.1.3]
* KGD84_09515: long-chain fatty acid--CoA ligase [K01897; EC 6.2.1.3]
* KGD84_14075: AMP-binding protein [K01897; EC 6.2.1.3]
* KGD84_14790: AMP-binding protein [K01897; EC 6.2.1.3]
* KGD84_22830: long-chain fatty acid--CoA ligase [K01897; EC 6.2.1.3]
* nudC (KGD84_05410): NAD(+) diphosphatase [K03426; EC 3.6.1.22]
* KGD84_13670: catalase [K03781; EC 1.11.1.6]
* KGD84_24300: superoxide dismutase [K04564; EC 1.15.1.1]
* KGD84_02025: superoxide dismutase family protein [K04565; EC 1.15.1.1]

The pathway described above: Peroxisome - Nocardiopsis changdeensis
KEGG pathway ncg04146
Class: Cellular Processes > Transport and catabolism
